Inositol phosphate metabolism in Methyloversatilis universalis EHg5
Subsystem of AGORA2 Methyloversatilis universalis EHg5, a genome-scale metabolic model of Methyloversatilis universalis EHg5, version 2.01. It holds 8 reactions and 9 genes.
Reactions are grouped by the subsystem they have in other AGORA2 strains.

1. 1-Phosphatidyl-1D-Myo-Inositol-3, 4-Bisphosphate 4-Phosphohydrolase, EC 3.1.3.66
   H2O + 1-phosphatidyl-1D-myo-inositol 3,4-bisphosphate(5-) → 1-phosphatidyl-1D-myo-inositol 3-phosphate(3-) + phosphate  (cytoplasm)
   Genes: METUNV2_RS0107635

2. Inositol-1, 4, 5-Trisphosphate 3-Kinase
   ATP + 1D-myo-inositol 1,4,5-trisphosphate(6-) → ADP + H+ + 1D-myo-inositol 1,3,4,5-tetrakisphosphate(8-)  (cytoplasm)
   Genes: WP_018229515.1 or METUNV2_RS0110930

3. Myo-Inositol 1-Phosphatase, EC 3.1.3.25
   H2O + 1D-myo-inositol 1-phosphate(2-) → myo-inositol + phosphate  (cytoplasm)
   Genes: METUNV2_RS0106970 or METUNV2_RS0114925

4. Inositol-3, 4-Bisphosphate 4-Phosphatase, EC 3.1.3.66
   H2O + 1D-myo-Inositol 3,4-bisphosphate → 1D-myo-inositol 3-phosphate(2-) + phosphate  (cytoplasm)
   Genes: METUNV2_RS0107635

5. Myo-Inositol 3-Phosphatase, EC 3.1.3.25
   H2O + 1D-myo-inositol 3-phosphate(2-) → myo-inositol + phosphate  (cytoplasm)
   Genes: METUNV2_RS0114925 or METUNV2_RS0106970

6. Myo-Inositol 4-Phosphatase, EC 3.1.3.25
   H2O + 1D-myo-inositol 4-phosphate(2-) → myo-inositol + phosphate  (cytoplasm)
   Genes: METUNV2_RS0106970 or METUNV2_RS0114925

7. myo-Inositol-hexakisphosphate 6-phosphohydrolase
   H2O + myo-inositol hexakisphosphate(12-) ⇌ myo-inositol 1,3,4,5,6-pentakisphosphate(10-) + phosphate  (cytoplasm)
   Genes: METUNV2_RS0111120 or WP_018229803.1 or METUNV2_RS0112430

8. ATP:1-phosphatidyl-1D-myo-inositol-4-phosphate 5-phosphotransferase
   ATP + 1-phosphatidyl-1D-myo-inositol 4-phosphate(3-) ⇌ ADP + H+ + phosphatidylinositol 4,5-bisphosphate  (cytoplasm)
   Genes: WP_018230644.1

Genes: METUNV2_RS0107635, WP_018229515.1, METUNV2_RS0110930, METUNV2_RS0106970, METUNV2_RS0114925, METUNV2_RS0111120, WP_018229803.1, METUNV2_RS0112430, WP_018230644.1